scopoletin biosynthesis

Organism: Lactuca sativa
Source: LettuceCyc enzyme list, placed on PMN pathways by enzyme name (computationally predicted pathway/genome database)

Identifier: PWY-6792
Pathway class: Coumarins Biosynthesis
Linked pathways: (E)-caffeoyl-CoA -> phenylpropanoid biosynthesis
Evidence in the reference record: experimental
References: PMID 18547395

Summary (from the reference record of this pathway):
Scopoletin (7-hydroxy-6-methoxy coumarin) is a hydroxycoumarin. It is found in a number of plant species including Arabidopsis, cassava, sweet potato, sunflower, cotton and tobacco [PMID 19004461, 18547395]. Scopoletin is thought to be involved in plant defense responses. In tobacco, accumulation of scopoletin was shown to strongly correlate with tobacco mosaic virus-induced localized acquired resistance [PMID 12060240]. Scopoletin was indicated to have many pharmacological effects as well, such as antidepressant [PMID 20599906], anti-arthritic [PMID 21078410], anti-gastro-esophageal inflammatory [PMID 21163341], potential in ameliorate insulin resistance [PMID 20886413], and potential in treatment of hypertriglyceridemia [PMID 17786283]. In addition, it was also shown to have antitermite activity [PMID 20563628]. The biosynthesis pathway leading to scopoletin in plants is still largely unclear. Genetic and biochemical evidence in Arabidopsis supports that, in this plant, scopoletin is derived from feruloyl-CoA, not ferulate [PMID 18547395] as previously thought. A 2-oxoglutarate-dependent dioxygenase is responsible for the ortho-hydroxylation of feruloyl-CoA, an important branch point from lignin biosynthesis. Ortho-hydroxylation of the feruloyl-CoA aromatic ring is followed by trans-cis isomerization of the side chain, and subsequent lactonization to close the ring and yield scopoletin. The mechanism of the E-Z isomerization step in the biosynthesis of coumarins varies between genera or even species, for being either light-dependent photoisomerization or light-independent enzyme catalyzed isomerization [PMID 19004461]. It is not clear what mechanism is involved in the above depicted scopoletin biosynthesis pathway in Arabidopsis.

Reaction steps:
1. S-adenosyl-L-methionine + (E)-caffeoyl-CoA => H+ + feruloyl-CoA + S-adenosyl-L-homocysteine (EC 2.1.1.104; CAFFEOYL-COA-O-METHYLTRANSFERASE-RXN)
   enzyme: caffeoyl-CoA O-methyltransferase, encoded by LSAT_1_V5_GN_2_85160, LSAT_1_V5_GN_2_85140, LSAT_1_V5_GN_2_85100, LSAT_1_V5_GN_2_83940, LSAT_1_V5_GN_2_85040, LSAT_1_V5_GN_2_85000, LSAT_1_V5_GN_5_112200, LSAT_1_V5_GN_7_39141, LSAT_1_V5_GN_0_25561, LSAT_1_V5_GN_3_89440, LSAT_1_V5_GN_9_67881, LSAT_1_V5_GN_9_67821, LSAT_1_V5_GN_2_83900, LSAT_1_V5_GN_2_108380
2. feruloyl-CoA + 2-oxoglutarate + dioxygen => 6'-hydroxyferuloyl-CoA + succinate + CO2 (EC 1.14.11; RXN-12349)
   enzyme: 4-feruloyl 2-hydroxylase, encoded by LSAT_1_V5_GN_2_43760, LSAT_1_V5_GN_2_43740, LSAT_1_V5_GN_5_80800, LSAT_1_V5_GN_5_80820, LSAT_1_V5_GN_5_63400, LSAT_1_V5_GN_6_111021, LSAT_1_V5_GN_7_17481, LSAT_1_V5_GN_6_52001, LSAT_1_V5_GN_7_17461, LSAT_1_V5_GN_7_22041, LSAT_1_V5_GN_1_117141, LSAT_1_V5_GN_1_118560, LSAT_1_V5_GN_7_17400, LSAT_1_V5_GN_1_118460, LSAT_1_V5_GN_3_19800, LSAT_1_V5_GN_1_118520, LSAT_1_V5_GN_2_26141
3. 6'-hydroxyferuloyl-CoA => scopoletin + coenzyme A (RXN-12350; spontaneous)

Genes (31): LSAT_1_V5_GN_2_85160, LSAT_1_V5_GN_2_85140, LSAT_1_V5_GN_2_85100, LSAT_1_V5_GN_2_83940, LSAT_1_V5_GN_2_85040, LSAT_1_V5_GN_2_85000, LSAT_1_V5_GN_5_112200, LSAT_1_V5_GN_7_39141, LSAT_1_V5_GN_0_25561, LSAT_1_V5_GN_3_89440, LSAT_1_V5_GN_9_67881, LSAT_1_V5_GN_9_67821, LSAT_1_V5_GN_2_83900, LSAT_1_V5_GN_2_108380, LSAT_1_V5_GN_2_43760, LSAT_1_V5_GN_2_43740, LSAT_1_V5_GN_5_80800, LSAT_1_V5_GN_5_80820, LSAT_1_V5_GN_5_63400, LSAT_1_V5_GN_6_111021, LSAT_1_V5_GN_7_17481, LSAT_1_V5_GN_6_52001, LSAT_1_V5_GN_7_17461, LSAT_1_V5_GN_7_22041, LSAT_1_V5_GN_1_117141, LSAT_1_V5_GN_1_118560, LSAT_1_V5_GN_7_17400, LSAT_1_V5_GN_1_118460, LSAT_1_V5_GN_3_19800, LSAT_1_V5_GN_1_118520, LSAT_1_V5_GN_2_26141
